# Methane metabolism - Streptomyces inhibens
KEGG pathway sine00680
Organism: Streptomyces inhibens (Prokaryotes > Bacteria > Actinomycetota > Streptomyces)
Genes are placed on KEGG's reference pathway by orthology. The organism may not use every step.
Class: Metabolism > Energy metabolism

Methane is metabolized principally by methanotrophs and methanogens in the global carbon cycle. Methanotrophs consume methane as the only source of carbon, while methanogens produce methane as a metabolic byproduct. Methylotrophs, which are microorganisms that can obtain energy for growth by oxidizing one-carbon compounds, such as methanol and methane, are situated between methanotrophs and methanogens. Methanogens can obtain energy for growth by converting a limited number of substrates to methane under anaerobic conditions. Three types of methanogenic pathways are known: CO2 to methane, methanol to methane, and acetate to methane. Methanogens use 2-mercaptoethanesulfonate (CoM; coenzyme M) as the terminal methyl carrier in methanogenesis and have four enzymes for CoM biosynthesis. Coenzyme B-Coenzyme M heterodisulfide reductase (Hdr), requiring for the final reaction steps of methanogenic pathway, is divided into two types: cytoplasmic HdrABC in most methanogens and membrane-bound HdrED in Methanosarcina species. In methanotrophs and methyltrophs methane is oxidized to form formaldehyde, which is at the diverging point for further oxidation to CO2 for energy source and assimilation for biosynthesis. There are three pathways that convert formaldehyde to C2 or C3 compounds: serine pathway, ribulose monophosphate pathway, and xylulose monophosphate pathway. The first two pathways are found in prokaryotes and the third is found in yeast. As a special case of methylotrophs, various amines can be used as carbon sources in trimethylamine metabolism.

## Serine biosynthesis, glycerate-3P => serine (module M00020, complete in this genome)
(1) 3-Phospho-D-glycerate => 3-Phosphonooxypyruvate. 3-Phospho-D-glycerate + NAD+ <=> 3-Phosphonooxypyruvate + NADH + H+ (R01513, EC 1.1.1.95). Catalysed by D-3-phosphoglycerate dehydrogenase / 2-oxoglutarate reductase: serA (KI385_31325), KI385_37530, KI385_38815.
(2) 3-Phosphonooxypyruvate => O-Phospho-L-serine. O-Phospho-L-serine + 2-Oxoglutarate <=> 3-Phosphonooxypyruvate + L-Glutamate (R04173, EC 2.6.1.52). Catalysed by phosphoserine aminotransferase: serC (KI385_27355).
(3) O-Phospho-L-serine => L-Serine. O-Phospho-L-serine + H2O <=> L-Serine + Orthophosphate (R00582, EC 3.1.3.3). Catalysed by phosphoserine phosphatase: serB (KI385_11640), KI385_23500.

## F420 biosynthesis, archaea (module M00378, partly present)
(1) 5-Amino-6-(1-D-ribitylamino)uracil => 5-Amino-5-(4-hydroxybenzyl)-6-(D-ribitylimino)-5,6-dihydrouracil. 5-Amino-6-(1-D-ribitylamino)uracil + L-Tyrosine + S-Adenosyl-L-methionine <=> 5-Amino-5-(4-hydroxybenzyl)-6-(D-ribitylimino)-5,6-dihydrouracil + Iminoglycine + L-Methionine + 5'-Deoxyadenosine (R12161, EC 2.5.1.147). Catalysed by FO synthase: KI385_19785.
(2) 5-Amino-5-(4-hydroxybenzyl)-6-(D-ribitylimino)-5,6-dihydrouracil => 7,8-Didemethyl-8-hydroxy-5-deazariboflavin. 5-Amino-5-(4-hydroxybenzyl)-6-(D-ribitylimino)-5,6-dihydrouracil + S-Adenosyl-L-methionine <=> 7,8-Didemethyl-8-hydroxy-5-deazariboflavin + Ammonia + L-Methionine + 5'-Deoxyadenosine (R12162, EC 4.3.1.32). Catalysed by FO synthase: KI385_19785.
(3) New starting compound: (2S)-2-Phospholactate => (2S)-Lactyl-2-diphospho-5'-guanosine. (2S)-2-Phospholactate + GTP <=> (2S)-Lactyl-2-diphospho-5'-guanosine + Diphosphate (R09397, EC 2.7.7.68). Catalysed by 2-phospho-L-lactate/phosphoenolpyruvate guanylyltransferase: cofC (KI385_31570).
(4) (2S)-Lactyl-2-diphospho-5'-guanosine + 7,8-Didemethyl-8-hydroxy-5-deazariboflavin => Coenzyme F420-0. 7,8-Didemethyl-8-hydroxy-5-deazariboflavin + (2S)-Lactyl-2-diphospho-5'-guanosine <=> Coenzyme F420-0 + GMP (R09398, EC 2.7.8.28). Catalysed by LPPG:FO 2-phospho-L-lactate transferase: cofD (KI385_18460).
(5) Coenzyme F420-0 => Coenzyme F420-1. Coenzyme F420-0 + GTP + L-Glutamate <=> Coenzyme F420-1 + GDP + Orthophosphate (R09399, EC 6.3.2.31). Catalysed by dehydro coenzyme F420 reductase / coenzyme F420-0:L-glutamate ligase / coenzyme F420-1:gamma-L-glutamate ligase: KI385_18465.
(6) Coenzyme F420-1 => Coenzyme F420. Coenzyme F420-1 + GTP + L-Glutamate <=> Coenzyme F420 + GDP + Orthophosphate (R09400, EC 6.3.2.34). Catalysed by dehydro coenzyme F420 reductase / coenzyme F420-0:L-glutamate ligase / coenzyme F420-1:gamma-L-glutamate ligase: KI385_18465.

## Formaldehyde assimilation, serine pathway (module M00346, partly present)
(1) Glycine => L-Serine. 5,10-Methylenetetrahydrofolate + Glycine + H2O <=> Tetrahydrofolate + L-Serine (R00945, EC 2.1.2.1). Catalysed by glycine hydroxymethyltransferase: KI385_05990, KI385_28105, KI385_30455, KI385_31005.
(2) L-Serine => Hydroxypyruvate. Reaction R00588. No gene is listed for this step.
(3) Hydroxypyruvate => D-Glycerate. Reaction R01388. No gene is listed for this step.
(4) D-Glycerate => 2-Phospho-D-glycerate. Reaction R08572. No gene is listed for this step.
(5) 2-Phospho-D-glycerate <=> Phosphoenolpyruvate. 2-Phospho-D-glycerate <=> Phosphoenolpyruvate + H2O (R00658, EC 4.2.1.11). Catalysed by enolase 1/2/3: eno (KI385_18840).
(6) Phosphoenolpyruvate => Oxaloacetate. Orthophosphate + Oxaloacetate <=> H2O + Phosphoenolpyruvate + CO2 (R00345, EC 4.1.1.31). Catalysed by phosphoenolpyruvate carboxylase: ppc (KI385_19010).
(7) Oxaloacetate => (S)-Malate. (S)-Malate + NAD+ <=> Oxaloacetate + NADH + H+ (R00342, EC 1.1.1.37). Catalysed by malate dehydrogenase: KI385_27935.
(8) (S)-Malate => L-Malyl-CoA. Reaction R01256. No gene is listed for this step.
(9) L-Malyl-CoA => Glyoxylate. L-Malyl-CoA <=> Acetyl-CoA + Glyoxylate (R00473, EC 4.1.3.24). Catalysed by malyl-CoA/(S)-citramalyl-CoA lyase: KI385_01365.
(10) Glyoxylate => Glycine. Reaction R00588. No gene is listed for this step.

## Formaldehyde assimilation, ribulose monophosphate pathway (module M00345, partly present)
(1) D-Ribulose 5-phosphate + Formaldehyde => D-arabino-Hex-3-ulose 6-phosphate. Reaction R05338. No gene is listed for this step.
(2) D-arabino-Hex-3-ulose 6-phosphate => D-Fructose 6-phosphate. Reaction R05339. No gene is listed for this step.
(3) D-Fructose 6-phosphate => D-Fructose 1,6-bisphosphate. ATP + D-Fructose 6-phosphate <=> ADP + D-Fructose 1,6-bisphosphate (R00756, EC 2.7.1.11). Catalysed by ATP-dependent phosphofructokinase / diphosphate-dependent phosphofructokinase: KI385_13230, KI385_30760, KI385_39970.
(4) D-Fructose 1,6-bisphosphate <=> D-Glyceraldehyde 3-phosphate. D-Fructose 1,6-bisphosphate <=> Glycerone phosphate + D-Glyceraldehyde 3-phosphate (R01068, EC 4.1.2.13). Catalysed by fructose-bisphosphate aldolase, class II: fbaA (KI385_21890), KI385_36475.

## Further reactions
- Acetate <=> Acetyl phosphate. ATP + Acetate <=> ADP + Acetyl phosphate (R00315, EC 2.7.2.1). Catalysed by acetate kinase: KI385_30750.
- Acetyl phosphate <=> Acetyl-CoA. Acetyl-CoA + Orthophosphate <=> CoA + Acetyl phosphate (R00230, EC 2.3.1.8). Catalysed by phosphate acetyltransferase: pta (KI385_30755).
- Acetate <=> Acetyl-CoA. ATP + Acetate + CoA <=> AMP + Diphosphate + Acetyl-CoA (R00235, EC 6.2.1.1). Catalysed by acetyl-CoA synthetase: acs (KI385_24940).
- (2R)-3-Sulfolactate => 3-Sulfopyruvate. (2R)-3-Sulfolactate + NAD+ <=> 3-Sulfopyruvate + NADH + H+ (R07136, EC 1.1.1.37). Catalysed by malate dehydrogenase: KI385_27935.
- 3-Sulfopyruvate => Sulfoacetaldehyde. 3-Sulfopyruvate <=> Sulfoacetaldehyde + CO2 (R05774, EC 4.1.1.79). Catalysed by sulfopyruvate decarboxylase subunit alpha: KI385_38575; sulfopyruvate decarboxylase subunit beta: KI385_38580.
- D-Fructose 1,6-bisphosphate => D-Fructose 6-phosphate. D-Fructose 1,6-bisphosphate + H2O <=> D-Fructose 6-phosphate + Orthophosphate (R00762, EC 3.1.3.11). Catalysed by fructose-1,6-bisphosphatase II: glpX (KI385_29110).
- L-Serine => 5,10-Methylenetetrahydromethanopterin. L-Serine + 5,6,7,8-Tetrahydromethanopterin <=> 5,10-Methylenetetrahydromethanopterin + Glycine + H2O (R09099, EC 2.1.2.1). Catalysed by glycine hydroxymethyltransferase: KI385_05990, KI385_28105, KI385_30455, KI385_31005.
- 2-Phospho-D-glycerate <=> 3-Phospho-D-glycerate (R01518, EC 5.4.2.11). Catalysed by 2,3-bisphosphoglycerate-dependent phosphoglycerate mutase: KI385_26775.
- Phosphoenolpyruvate => Enolpyruvoyl-2-diphospho-5'-guanosine. Phosphoenolpyruvate + GTP <=> Enolpyruvoyl-2-diphospho-5'-guanosine + Diphosphate (R12646, EC 2.7.7.105). Catalysed by 2-phospho-L-lactate/phosphoenolpyruvate guanylyltransferase: cofC.
- Enolpyruvoyl-2-diphospho-5'-guanosine + 7,8-Didemethyl-8-hydroxy-5-deazariboflavin => Dehydro coenzyme F420-0. Enolpyruvoyl-2-diphospho-5'-guanosine + 7,8-Didemethyl-8-hydroxy-5-deazariboflavin <=> GMP + Dehydro coenzyme F420-0 (R12648, EC 2.7.8.28). Catalysed by LPPG:FO 2-phospho-L-lactate transferase: cofD.
- Dehydro coenzyme F420-0 => Coenzyme F420-0. Coenzyme F420-0 + FMN <=> Dehydro coenzyme F420-0 + Reduced FMN (R12720, EC 1.3.8.17). Catalysed by dehydro coenzyme F420 reductase / coenzyme F420-0:L-glutamate ligase / coenzyme F420-1:gamma-L-glutamate ligase: KI385_18465.
- Formate => CO2. Formate + NAD+ <=> H+ + CO2 + NADH (R00519, EC 1.17.1.9). Catalysed by formate dehydrogenase iron-sulfur subunit: KI385_38445; formate dehydrogenase subunit gamma: KI385_10650.
- S-(Hydroxymethyl)glutathione => S-Formylglutathione. S-(Hydroxymethyl)glutathione + NAD+ <=> S-Formylglutathione + NADH + H+ (R06983, EC 1.1.1.284). Catalysed by S-(hydroxymethyl)glutathione dehydrogenase / alcohol dehydrogenase: KI385_10855, KI385_14585.

## Compounds on the reference map, across all species
CO2; Pyruvate; Acetyl-CoA; Acetate; Oxaloacetate; Glycine; Glyoxylate; Formate; L-Serine; Formaldehyde; Phosphoenolpyruvate; L-Tyrosine; D-Fructose 6-phosphate; Tetrahydrofolate; Glycerone phosphate; D-Glyceraldehyde 3-phosphate; Methanol; 5,10-Methylenetetrahydrofolate; (S)-Malate; Hydroxypyruvate; Glycerone; 3-Phospho-D-glycerate; D-Ribulose 5-phosphate; Methylamine; Acetyl phosphate; D-Xylulose 5-phosphate; CO; D-Glycerate; 2-Oxoadipate; D-Fructose 1,6-bisphosphate; Tyramine; Dimethylamine; Trimethylamine; Sulfoacetaldehyde; 2-Phospho-D-glycerate; Methanofuran; Coenzyme F420; Formylmethanofuran; O-Phospho-L-serine; S-Formylglutathione; N-Methyl-L-glutamate; Reduced coenzyme F420; Trimethylamine N-oxide; 5,6,7,8-Tetrahydromethanopterin; 5-Formyl-5,6,7,8-tetrahydromethanopterin; Methane; 3-Phosphonooxypyruvate; Coenzyme M; 2-(Methylthio)ethanesulfonate; 5,10-Methenyltetrahydromethanopterin; L-Malyl-CoA; 5,10-Methylenetetrahydromethanopterin; 5-Methyl-5,6,7,8-tetrahydromethanopterin; Coenzyme B; 5-Amino-6-(1-D-ribitylamino)uracil; Coenzyme M 7-mercaptoheptanoylthreonine-phosphate heterodisulfide; 3-Sulfopyruvate; D-arabino-Hex-3-ulose 6-phosphate; (2R)-O-Phospho-3-sulfolactate; (2R)-3-Sulfolactate; S-(Hydroxymethyl)glutathione; (R)-(Homo)2-citrate; 2-Oxopimelate; 2-Oxosuberate; 7-Oxoheptanoic acid; 7-Mercaptoheptanoic acid; 7-Mercaptoheptanoylthreonine; (-)-threo-Iso(homo)2-citrate; (R)-(Homo)3-citrate; (-)-threo-Iso(homo)3-citrate; 5-Methyl-H4SPT; Tetrahydrosarcinapterin; Coenzyme F420-3; Coenzyme F420-1; Coenzyme F420-0; 7,8-Didemethyl-8-hydroxy-5-deazariboflavin; (2S)-Lactyl-2-diphospho-5'-guanosine; (2S)-2-Phospholactate; cis-(Homo)2-aconitate; cis-(Homo)3-aconitate; gamma-Glutamyltyramine; (5-Formylfuran-3-yl)methyl phosphate; [5-(Aminomethyl)furan-3-yl]methyl phosphate; [5-(Aminomethyl)furan-3-yl]methyl diphosphate; (4-{4-[2-(gamma-L-Glutamylamino)ethyl]phenoxymethyl}furan-2-yl)methanamine; 5-Amino-5-(4-hydroxybenzyl)-6-(D-ribitylimino)-5,6-dihydrouracil; Dehydro coenzyme F420-0; Enolpyruvoyl-2-diphospho-5'-guanosine

## Modules complete in this genome
- Serine biosynthesis, glycerate-3P => serine (M00020)

## Related pathways
- Glycolysis / Gluconeogenesis; Pentose phosphate pathway; Glycine, serine and threonine metabolism; Lysine biosynthesis; Glyoxylate and dicarboxylate metabolism; Other carbon fixation pathways; Riboflavin metabolism; Folate biosynthesis; Nitrogen metabolism; Sulfur metabolism
